Pathway: ATP-dependent chromatin remodeling - Brassica napus (rape)
KEGG pathway bna03082
Organism: Brassica napus (rape) (Eukaryotes > Plants > Eudicots > Mustard family)
Genes are placed on KEGG's reference pathway by orthology. The organism may not use every step.
Class: Genetic Information Processing > Chromosome

Genes:
  106358435: DNA polymerase epsilon subunit 3 [K02326; EC 2.7.7.7]
  106392073: DNA polymerase epsilon subunit 3 [K02326; EC 2.7.7.7]
  106399331: DNA polymerase epsilon subunit 3 [K02326; EC 2.7.7.7]
  106371658: ruvB-like protein 1 [K04499; EC 5.6.2.4]
  106384702: ruvB-like protein 1 [K04499; EC 5.6.2.4]
  106386943: ruvB-like protein 1 [K04499; EC 5.6.2.4]
  106419548: ruvB-like protein 1 [K04499; EC 5.6.2.4]
  106427338: ruvB-like protein 1 [K04499; EC 5.6.2.4]
  106438367: ruvB-like protein 1 [K04499; EC 5.6.2.4]
  106426286: ubiquitin carboxyl-terminal hydrolase 2 [K05610; EC 3.4.19.12]
  106347665: histone deacetylase 9 [K06067; EC 3.5.1.98]
  106347870: histone deacetylase 6 [K06067; EC 3.5.1.98]
  106362718: histone deacetylase 6-like [K06067; EC 3.5.1.98]
  106365662: histone deacetylase 19 [K06067; EC 3.5.1.98]
  106411141: histone deacetylase 6-like [K06067; EC 3.5.1.98]
  106422589: histone deacetylase 6 [K06067; EC 3.5.1.98]
  106425526: histone deacetylase 7-like isoform X2 [K06067; EC 3.5.1.98]
  106430324: histone deacetylase 9 [K06067; EC 3.5.1.98]
  106440584: histone deacetylase 7 [K06067; EC 3.5.1.98]
  106440585: histone deacetylase 7 [K06067; EC 3.5.1.98]
  106445271: histone deacetylase 19 [K06067; EC 3.5.1.98]
  111209877: histone deacetylase 7-like [K06067; EC 3.5.1.98]
  106350519: transformation/transcription domain-associated protein-like [K08874]
  106353942: transformation/transcription domain-associated protein [K08874]
  106354240: transformation/transcription domain-associated protein isoform X1 [K08874]
  106389480: transformation/transcription domain-associated protein-like [K08874]
  106400090: transformation/transcription domain-associated protein isoform X3 [K08874]
  106347047: WD-40 repeat-containing protein MSI2 [K10752]
  106358826: WD-40 repeat-containing protein MSI2-like [K10752]
  106368918: WD-40 repeat-containing protein MSI4-like [K10752]
  106369099: WD-40 repeat-containing protein MSI4 [K10752]
  106372105: WD-40 repeat-containing protein MSI5 [K10752]
  106375521: WD-40 repeat-containing protein MSI4 [K10752]
  106376219: WD-40 repeat-containing protein MSI4 [K10752]
  106387171: histone-binding protein MSI1 [K10752]
  106388250: histone-binding protein MSI1 [K10752]
  106394480: WD-40 repeat-containing protein MSI2-like [K10752]
  106397866: WD-40 repeat-containing protein MSI4-like [K10752]
  106402159: WD-40 repeat-containing protein MSI4 [K10752]
  106417501: histone-binding protein MSI1-like [K10752]
  106420262: histone-binding protein MSI1-like [K10752]
  106426050: histone-binding protein MSI1 [K10752]
  106435642: histone-binding protein MSI1 [K10752]
  106447128: WD-40 repeat-containing protein MSI4-like [K10752]
  125576673: WD-40 repeat-containing protein MSI2 [K10752]
  106345992: probable histone H2A.2 [K11251]
  106346303: probable histone H2AXa [K11251]
  106348683: probable histone H2A.5 [K11251]
  106348685: probable histone H2A.5 [K11251]
  106349565: probable histone H2A variant 3 [K11251]
  106357793: probable histone H2A.7 [K11251]
  106360428: probable histone H2A variant 3 isoform X1 [K11251]
  106361449: probable histone H2A variant 3 [K11251]
  106362330: probable histone H2AXa [K11251]
  106374917: probable histone H2AXb [K11251]
  106376083: probable histone H2A.3 [K11251]
  106385612: probable histone H2A.7 [K11251]
  106386857: probable histone H2A.7 [K11251]
  106387511: probable histone H2A variant 3 [K11251]
  106389349: probable histone H2A.2 [K11251]
  106397605: probable histone H2A.2 [K11251]
  106402324: probable histone H2A variant 3 [K11251]
  106405854: probable histone H2A variant 3 [K11251]
  106407449: histone H2A variant 1 [K11251]
  106410953: probable histone H2A variant 2 [K11251]
  106411665: probable histone H2AXa [K11251]
  106411925: probable histone H2A.7 [K11251]
  106415036: histone H2A variant 1-like [K11251]
  106415078: histone H2A variant 1 [K11251]
  106416459: probable histone H2A.7 [K11251]
  106419558: probable histone H2A.7 [K11251]
  106420073: probable histone H2AXb [K11251]
  106423183: histone H2A.6 [K11251]
  106423960: probable histone H2A.4 [K11251]
  106427440: probable histone H2A.1 [K11251]
  106431387: histone H2A variant 1 [K11251]
  106438126: probable histone H2A variant 2 [K11251]
  106443096: probable histone H2A.1 [K11251]
  106445474: histone H2A variant 1 [K11251]
  106445726: probable histone H2A variant 3 [K11251]
  106445749: probable histone H2A.3 [K11251]
  106447485: probable histone H2A variant 3 [K11251]
  106451851: probable histone H2A.2 [K11251]
  106453183: probable histone H2AXa [K11251]
  111200844: probable histone H2A.5 [K11251]
  111203400: probable histone H2A.5 [K11251]
  111206484: probable histone H2A.1 [K11251]
  111207562: probable histone H2A.5 [K11251]
  111210538: histone H2A.6 [K11251]
  111211964: probable histone H2A.5 [K11251]
  111213050: probable histone H2A.2 [K11251]
  125598494: probable histone H2A variant 3 [K11251]
  125598502: probable histone H2A variant 3 [K11251]
  125600812: probable histone H2A.5 [K11251]
  125603080: probable histone H2A.2 [K11251]
  125609502: probable histone H2A variant 3 [K11251]
  125609533: probable histone H2A.1 [K11251]
  106353423: uncharacterized protein LOC106353423 isoform X1 [K11322]
  BNAA07G34590D (106354654): uncharacterized protein BNAA07G34590D [K11322]
  106378248: uncharacterized protein LOC106378248 [K11322]
  106381455: uncharacterized protein LOC106381455 isoform X1 [K11322]
  106381535: uncharacterized protein LOC106381535 isoform X1 [K11322]
  BNAC06G20180D (106402666): uncharacterized protein BNAC06G20180D isoform X1 [K11322]
  125602022: uncharacterized protein LOC125602022 isoform X1 [K11322]
  106392334: SWR1-complex protein 4 isoform X1 [K11324]
  106396141: SWR1-complex protein 4 isoform X1 [K11324]
  106436389: SWR1-complex protein 4 isoform X2 [K11324]
  106451172: SWR1-complex protein 4 [K11324]
  106348169: ruvB-like 2 [K11338; EC 5.6.2.3]
  106443999: ruvB-like 2 [K11338; EC 5.6.2.3]
  106369300: protein MRG2 [K11339]
  106411824: protein MRG2 [K11339]
  106426813: protein MRG1 [K11339]
  111215017: protein MRG1 [K11339]
  106346906: actin-related protein 4-like isoform X2 [K11340]
  106361997: actin-related protein 4-like isoform X1 [K11340]
  106427180: actin-related protein 4 isoform X2 [K11340]
  111210408: actin-related protein 4 [K11340]
  106375374: transcription initiation factor TFIID subunit 14b isoform X1 [K11341]
  106386431: transcription initiation factor TFIID subunit 14b isoform X1 [K11341]
  106394916: transcription initiation factor TFIID subunit 14 isoform X1 [K11341]
  106455009: transcription initiation factor TFIID subunit 14 isoform X2 [K11341]
  106390750: chromatin modification-related protein MEAF6 isoform X4 [K11344]
  106445742: chromatin modification-related protein MEAF6 isoform X1 [K11344]
  106355012: CHD3-type chromatin-remodeling factor CHR7-like [K11643; EC 5.6.2.-]
  106363680: CHD3-type chromatin-remodeling factor PICKLE [K11643; EC 5.6.2.-]
  106371364: CHD3-type chromatin-remodeling factor PICKLE-like [K11643; EC 5.6.2.-]
  106372821: CHD3-type chromatin-remodeling factor PICKLE-like [K11643; EC 5.6.2.-]
  106389773: CHD3-type chromatin-remodeling factor PICKLE isoform X2 [K11643; EC 5.6.2.-]
  125609242: CHD3-type chromatin-remodeling factor PICKLE-like [K11643; EC 5.6.2.-]
  106392023: ATP-dependent helicase BRM-like isoform X1 [K11647; EC 5.6.2.-]
  106429620: LOW QUALITY PROTEIN: ATP-dependent helicase BRM [K11647; EC 5.6.2.-]
  106438266: ATP-dependent helicase BRM [K11647; EC 5.6.2.-]
  106452193: ATP-dependent helicase BRM isoform X1 [K11647; EC 5.6.2.-]
  111202348: LOW QUALITY PROTEIN: ATP-dependent helicase BRM [K11647; EC 5.6.2.-]
  106345287: chromatin structure-remodeling complex protein BSH [K11648]
  106422862: chromatin structure-remodeling complex protein BSH-like [K11648]
  125609009: chromatin structure-remodeling complex protein BSH [K11648]
  106347379: SWI/SNF complex subunit SWI3C [K11649]
  106354692: SWI/SNF complex subunit SWI3D [K11649]
  106361032: SWI/SNF complex subunit SWI3D-like [K11649]
  106396297: SWI/SNF complex subunit SWI3A-like [K11649]
  106401329: SWI/SNF complex subunit SWI3C [K11649]
  106425965: SWI/SNF complex subunit SWI3C [K11649]
  106434471: SWI/SNF complex subunit SWI3D [K11649]
  106438333: SWI/SNF complex subunit SWI3A [K11649]
  106446602: SWI/SNF complex subunit SWI3C [K11649]
  106448827: SWI/SNF complex subunit SWI3B [K11649]
  111202039: SWI/SNF complex subunit SWI3D [K11649]
  125584368: SWI/SNF complex subunit SWI3A-like [K11649]
  125608282: SWI/SNF complex subunit SWI3B-like [K11649]
  106372233: SWI/SNF complex component SNF12 homolog [K11650]
  106430859: SWI/SNF complex component SNF12 homolog [K11650]
  111198021: SWI/SNF complex component SNF12 homolog [K11650]
  111214314: SWI/SNF complex component SNF12 homolog [K11650]
  106349674: ISWI chromatin-remodeling complex ATPase CHR11 [K11654; EC 5.6.2.-]
  106371924: ISWI chromatin-remodeling complex ATPase CHR17 [K11654; EC 5.6.2.-]
  106387801: LOW QUALITY PROTEIN: ISWI chromatin-remodeling complex ATPase CHR17 [K11654; EC 5.6.2.-]
  106400994: ISWI chromatin-remodeling complex ATPase CHR11 [K11654; EC 5.6.2.-]
  106418220: ISWI chromatin-remodeling complex ATPase CHR11-like [K11654; EC 5.6.2.-]
  106431435: LOW QUALITY PROTEIN: ISWI chromatin-remodeling complex ATPase CHR17 [K11654; EC 5.6.2.-]
  106420010: chromatin accessibility complex protein 1 [K11656]
  106389841: protein PHOTOPERIOD-INDEPENDENT EARLY FLOWERING 1 isoform X1 [K11661; EC 5.6.2.-]
  106452362: protein PHOTOPERIOD-INDEPENDENT EARLY FLOWERING 1 isoform X1 [K11661; EC 5.6.2.-]
  106354111: actin-related protein 6 [K11662]
  106429084: actin-related protein 6-like [K11662]
  106376287: SWR1 complex subunit 6-like [K11663]
  106376289: SWR1 complex subunit 6 [K11663]
  106435824: SWR1 complex subunit 6 [K11663]
  106375822: SWR1 complex subunit 2 [K11664]
  106451097: LOW QUALITY PROTEIN: SWR1 complex subunit 2 [K11664]
  125598296: SWR1 complex subunit 2-like [K11664]
  106414886: chromatin-remodeling ATPase INO80 [K11665; EC 5.6.2.-]
  106445201: chromatin-remodeling ATPase INO80 isoform X1 [K11665; EC 5.6.2.-]
  106451580: chromatin-remodeling ATPase INO80 [K11665; EC 5.6.2.-]
  106438688: chromatin-remodeling complex subunit ies6 [K11667]
  111203940: chromatin-remodeling complex subunit ies6-like [K11667]
  106347515: uncharacterized protein LOC106347515 [K11671]
  106406832: uncharacterized protein LOC106406832 [K11671]
  106435401: actin-related protein 5-like [K11672]
  106452387: actin-related protein 5 [K11672]
  106381572: actin-related protein 9 isoform X1 [K11673]
  106411394: actin-related protein 9-like [K11673]
  106406353: bromodomain-containing protein 9 [K22184]
  106421371: bromodomain-containing protein 9 [K22184]
  106421665: bromodomain-containing protein 9-like [K22184]
  106431169: transcription factor GTE4 [K22184]
  106440731: transcription factor GTE4 [K22184]
  125586894: bromodomain-containing protein 9-like [K22184]
  125586901: bromodomain-containing protein 9-like [K22184]
